A KEGG organism pathway
Organism: Eubacterium maltosivorans (Prokaryotes > Bacteria > Clostridia > Eubacterium)
The steps and any description are KEGG's general ones. This genome's genes are matched to them by orthology.

[Reaction sequence 1 (genes listed for only part of it)]
1. GTP => (8S)-3',8-Cyclo-7,8-dihydroguanosine 5'-triphosphate. GTP + S-Adenosyl-L-methionine + Reduced acceptor <=> (8S)-3',8-Cyclo-7,8-dihydroguanosine 5'-triphosphate + 5'-Deoxyadenosine + L-Methionine + Acceptor (R09394, EC 4.1.99.22). Catalysed by GTP 3',8-cyclase: moaA (CPZ25_000545).
2. (8S)-3',8-Cyclo-7,8-dihydroguanosine 5'-triphosphate => Precursor Z. (8S)-3',8-Cyclo-7,8-dihydroguanosine 5'-triphosphate + H2O <=> Precursor Z + Diphosphate (R11372, EC 4.6.1.17). Catalysed by cyclic pyranopterin monophosphate synthase: moaC (CPZ25_000550).
3. Precursor Z => Molybdopterin. Reaction R09395. No gene is listed for this step.
4. Molybdopterin => Adenylated molybdopterin. ATP + Molybdopterin <=> Diphosphate + Adenylated molybdopterin (R09726, EC 2.7.7.75). Catalysed by molybdopterin adenylyltransferase: CPZ25_005550.
5. Adenylated molybdopterin => Molybdoenzyme molybdenum cofactor. Adenylated molybdopterin + Molybdate <=> Molybdoenzyme molybdenum cofactor + AMP + H2O (R09735, EC 2.10.1.1). Catalysed by molybdopterin molybdotransferase: CPZ25_000535, CPZ25_000540.

[Further reactions]
GTP => Formamidopyrimidine nucleoside triphosphate. GTP + H2O <=> Formamidopyrimidine nucleoside triphosphate (R00428, EC 3.5.4.16). Catalysed by GTP cyclohydrolase IA: folE (CPZ25_007275).
Formamidopyrimidine nucleoside triphosphate => 2,5-Diaminopyrimidine nucleoside triphosphate. Formamidopyrimidine nucleoside triphosphate + H2O <=> 2,5-Diaminopyrimidine nucleoside triphosphate + Formate (R05046, EC 3.5.4.16). Catalysed by GTP cyclohydrolase IA: folE.
2,5-Diaminopyrimidine nucleoside triphosphate <=> 2,5-Diamino-6-(5'-triphosphoryl-3',4'-trihydroxy-2'-oxopentyl)-amino-4-oxopyrimidine (R05048, EC 3.5.4.16). Catalysed by GTP cyclohydrolase IA: folE.
2,5-Diamino-6-(5'-triphosphoryl-3',4'-trihydroxy-2'-oxopentyl)-amino-4-oxopyrimidine => 7,8-Dihydroneopterin 3'-triphosphate. 7,8-Dihydroneopterin 3'-triphosphate + H2O <=> 2,5-Diamino-6-(5'-triphosphoryl-3',4'-trihydroxy-2'-oxopentyl)-amino-4-oxopyrimidine (R04639, EC 3.5.4.16). Catalysed by GTP cyclohydrolase IA: folE.
7,8-Dihydroneopterin => 6-(Hydroxymethyl)-7,8-dihydropterin. 7,8-Dihydroneopterin <=> Glycolaldehyde + 6-(Hydroxymethyl)-7,8-dihydropterin (R03504, EC 4.1.2.25). Catalysed by dihydroneopterin aldolase / 2-amino-4-hydroxy-6-hydroxymethyldihydropteridine diphosphokinase: CPZ25_007290.
6-(Hydroxymethyl)-7,8-dihydropterin => 6-Hydroxymethyl-7,8-dihydropterin diphosphate. ATP + 6-(Hydroxymethyl)-7,8-dihydropterin <=> AMP + 6-Hydroxymethyl-7,8-dihydropterin diphosphate (R03503, EC 2.7.6.3). Catalysed by dihydroneopterin aldolase / 2-amino-4-hydroxy-6-hydroxymethyldihydropteridine diphosphokinase: CPZ25_007290.
6-(Hydroxymethyl)-7,8-dihydropterin => Dihydropteroate. 6-(Hydroxymethyl)-7,8-dihydropterin + 4-Aminobenzoate <=> Dihydropteroate + H2O (R03066, EC 2.5.1.15). Catalysed by dihydropteroate synthase: folP (CPZ25_007285).
6-Hydroxymethyl-7,8-dihydropterin diphosphate => Dihydropteroate. 6-Hydroxymethyl-7,8-dihydropterin diphosphate + 4-Aminobenzoate <=> Diphosphate + Dihydropteroate (R03067, EC 2.5.1.15). Catalysed by dihydropteroate synthase: folP.
Dihydropteroate => Dihydrofolate. ATP + Dihydropteroate + L-Glutamate <=> ADP + Orthophosphate + Dihydrofolate (R02237, EC 6.3.2.12, 6.3.2.17). Catalysed by dihydrofolate synthase / folylpolyglutamate synthase: CPZ25_016625.
GTP => 2,5-Diamino-6-(5-phospho-D-ribosylamino)pyrimidin-4(3H)-one. GTP + 4 H2O <=> Formate + 2,5-Diamino-6-(5-phospho-D-ribosylamino)pyrimidin-4(3H)-one + 2 Orthophosphate (R00425, EC 3.5.4.25). Catalysed by 3,4-dihydroxy 2-butanone 4-phosphate synthase / GTP cyclohydrolase II: CPZ25_003910.
4-(beta-D-Ribofuranosyl)aniline 5'-phosphate + 6-Hydroxymethyl-7,8-dihydropterin diphosphate => N-[(7,8-Dihydropterin-6-yl)methyl]-4-(beta-D-ribofuranosyl)aniline 5'-phosphate. 6-Hydroxymethyl-7,8-dihydropterin diphosphate + 4-(beta-D-Ribofuranosyl)aniline 5'-phosphate <=> N-[(7,8-Dihydropterin-6-yl)methyl]-4-(beta-D-ribofuranosyl)aniline 5'-phosphate + Diphosphate (R10339, EC 2.5.1.105). Catalysed by 7,8-dihydropterin-6-yl-methyl-4-(beta-D-ribofuranosyl)aminobenzene 5'-phosphate synthase: CPZ25_003285.
Tetrahydrofolate <=> THF-L-glutamate. ATP + Tetrahydrofolate + L-Glutamate <=> ADP + Orthophosphate + THF-L-glutamate (R00942, EC 6.3.2.17). Catalysed by dihydrofolate synthase / folylpolyglutamate synthase: CPZ25_016625.
Molybdoenzyme molybdenum cofactor => Guanylyl molybdenum cofactor. Molybdoenzyme molybdenum cofactor + GTP <=> Guanylyl molybdenum cofactor + Diphosphate (R11581, EC 2.7.7.77). Catalysed by molybdenum cofactor guanylyltransferase: CPZ25_017805.
Molybdoenzyme molybdenum cofactor => Cytidylyl molybdenum cofactor. Molybdoenzyme molybdenum cofactor + CTP <=> Cytidylyl molybdenum cofactor + Diphosphate (R11582, EC 2.7.7.76). Catalysed by molybdenum cofactor cytidylyltransferase: CPZ25_004525.
Chorismate => 4-Amino-4-deoxychorismate. Chorismate + L-Glutamine <=> 4-Amino-4-deoxychorismate + L-Glutamate (R01716, EC 2.6.1.85). Catalysed by para-aminobenzoate synthetase component II: CPZ25_008745; para-aminobenzoate synthetase component I: pabB (CPZ25_008740).
4-Amino-4-deoxychorismate => 4-Aminobenzoate. 4-Amino-4-deoxychorismate <=> 4-Aminobenzoate + Pyruvate (R05553, EC 4.1.3.38). Catalysed by 4-amino-4-deoxychorismate lyase: CPZ25_008735.
THF-polyglutamate <=> THF-polyglutamate. ATP + THF-polyglutamate(n) + L-Glutamate <=> ADP + Orthophosphate + THF-polyglutamate(n+1) (R04241, EC 6.3.2.17). Catalysed by dihydrofolate synthase / folylpolyglutamate synthase: CPZ25_016625.

[Compounds on the reference map, across all species]
GTP; Tetrahydrofolate; 5-Phospho-alpha-D-ribose 1-diphosphate; 4-Hydroxybenzoate; Chorismate; Glycolaldehyde; Dihydrobiopterin; Tetrahydrobiopterin; Dihydrofolate; Folate; 4-Aminobenzoate; Sepiapterin; Dihydropteroate; 5,6,7,8-Tetrahydromethanopterin; 6-(Hydroxymethyl)-7,8-dihydropterin; 2,5-Diamino-6-(5-phospho-D-ribosylamino)pyrimidin-4(3H)-one; Pyrimidodiazepine; 7,8-Dihydrobiopterin; THF-polyglutamate; 6-Pyruvoyltetrahydropterin; 6-Lactoyl-5,6,7,8-tetrahydropterin; 6-Hydroxymethyl-7,8-dihydropterin diphosphate; 7,8-Dihydroneopterin; 7,8-Dihydroneopterin 3'-triphosphate; Formamidopyrimidine nucleoside triphosphate; 2,5-Diaminopyrimidine nucleoside triphosphate; Molybdopterin; Dihydroneopterin phosphate; Neopterin; 7,8-Dihydromethanopterin; 2,5-Diamino-6-(5'-triphosphoryl-3',4'-trihydroxy-2'-oxopentyl)-amino-4-oxopyrimidine; Biopterin; THF-L-glutamate; 4-Amino-4-deoxychorismate; 4a-Hydroxytetrahydrobiopterin; 7-Cyano-7-carbaguanine; 7-Aminomethyl-7-carbaguanine; Molybdoenzyme molybdenum cofactor; Precursor Z; Tetrahydrosarcinapterin; Adenylated molybdopterin; Guanylyl molybdenum cofactor; 6-Carboxy-5,6,7,8-tetrahydropterin; 7-Carboxy-7-carbaguanine; L-threo-Tetrahydrobiopterin; 4-(beta-D-Ribofuranosyl)aniline 5'-phosphate; N-[(7,8-Dihydropterin-6-yl)methyl]-4-(beta-D-ribofuranosyl)aniline 5'-phosphate; 7,8-Dihydroneopterin 2'-phosphate; 7,8-Dihydroneopterin 2',3'-cyclic phosphate; 5,6,7,8-Tetrahydromonapterin; 7,8-Dihydromonapterin; 7,8-Dihydroxanthopterin; 7,8-Dihydromonapterin 3'-triphosphate; 4-(beta-D-Ribofuranosyl)phenol 5'-phosphate; (8S)-3',8-Cyclo-7,8-dihydroguanosine 5'-triphosphate; Cytidylyl molybdenum cofactor; Thio-molybdenum cofactor; 6-(1'-Hydroxy-2'-oxopropyl)-tetrahydropterin

The pathway described above: Folate biosynthesis - Eubacterium maltosivorans
KEGG pathway emt00790
Class: Metabolism > Metabolism of cofactors and vitamins

[Related pathways]
Purine metabolism; Benzoate degradation; Phenylalanine, tyrosine and tryptophan biosynthesis; One carbon pool by folate; Methane metabolism
